L-homocysteine biosynthesis in Clohesyomyces aquaticus

Class: Amino-acid biosynthesis. Proteins placed by automatic annotation (unreviewed entries).

Sub-pathway: L-homocysteine from S-adenosyl-L-homocysteine
Step 1 of 1: adenosylhomocysteinase (EC 3.13.2.1). Genes: BCR34DRAFT_590558 (A0A1Y1Z8T7)
  S-adenosyl-L-homocysteine + H2O = L-homocysteine + adenosine [RHEA:21708]
